XMP biosynthesis via de novo pathway in Magnaporthiopsis poae ATCC 64411

Class: Purine metabolism. Proteins placed by automatic annotation (unreviewed entries).

Sub-pathway: XMP from IMP
Step 1 of 1: IMP dehydrogenase (EC 1.1.1.205). Genes: MAPG_07074 (A0A0C4E3Q7)
  IMP + NAD(+) + H2O = XMP + NADH + H(+) [RHEA:11708]
